Glycogen biosynthesis in Mycobacterium fragae

Class: Glycan biosynthesis. Proteins placed by automatic annotation (unreviewed entries).

Member: glucose-1-phosphate adenylyltransferase (EC 2.7.7.27). Genes: glgC (AWC06_06095, A0A1X1V6F5)
  alpha-D-glucose 1-phosphate + ATP + H(+) = ADP-alpha-D-glucose + diphosphate [RHEA:12120]
Member: maltokinase (EC 2.7.1.175). Genes: AWC06_22000 (A0A1X1UMG2)
  D-maltose + ATP = alpha-maltose 1-phosphate + ADP + H(+) [RHEA:31915]
Member: starch synthase (maltosyl-transferring) (EC 2.4.99.16). Genes: glgE (AWC06_09810, A0A1X1V0S5)
  alpha-maltose 1-phosphate + [(1->4)-alpha-D-glucosyl](n) = [(1->4)-alpha-D-glucosyl](n+2) + phosphate [RHEA:42692]
Other members. Genes: glgB (AWC06_09805, A0A1X1V0J2)
